Organism: Setaria viridis
Source: MapMan bin assignment (PLAZA 5.0)

Component FtsZ1 (1):
- LOC117848085 (cell division protein FtsZ homolog 1, chloroplastic)

Component FtsZ2 (2):
LOC117853828, LOC117849519

MapMan bin: Cell cycle organisation > organelle division > plastid division > FtsZ prokaryotic-tubulin filaments
Identifier: 13.6.1.1
Parent bin: Cell cycle organisation > organelle division > plastid division
Child terms with annotated genes: Cell cycle organisation > organelle division > plastid division > FtsZ prokaryotic-tubulin filaments > component FtsZ1 (1); Cell cycle organisation > organelle division > plastid division > FtsZ prokaryotic-tubulin filaments > component FtsZ2 (2)
